IMP biosynthesis via salvage pathway in Mycolicibacterium helvum

Class: Purine metabolism. Proteins placed by automatic annotation (unreviewed entries).

Sub-pathway: IMP from hypoxanthine
Step 1 of 1: hypoxanthine phosphoribosyltransferase (EC 2.4.2.8). Genes: hpt (MHEL_27100, A0A7I7T5C9)
  IMP + diphosphate = hypoxanthine + 5-phospho-alpha-D-ribose 1-diphosphate [RHEA:17973]
  GMP + diphosphate = guanine + 5-phospho-alpha-D-ribose 1-diphosphate [RHEA:25424]
